Membrane bioenergetics in Streptomyces alboflavus MDJK44
Subsystem of EMBL GEMs Streptomyces alboflavus MDJK44, a genome-scale metabolic model of Streptomyces alboflavus MDJK44. It holds 3 reactions and 3 genes.
The model file names no subsystems; reactions are grouped by the subsystem or pathway that their identifiers have in BiGG, VMH, KEGG or MetaCyc, so a group may be only a fragment of its pathway.

- FMN + H+ + NADPH -> NADP+ + Flavin mononucleotide reduced in the cytosol. FMN reductase  NADPH dependent, no gene assigned.
- 2 H+ [cytosol] + 0.5 O2 [cytosol] + Menaquinol 7 [cytosol] -> H2O [cytosol] + 2 H+ [extracellular space] + Menaquinone 7 [cytosol]. Menaquinol oxidase  71 protons, encoded by WP_087884930.1 and WP_087886911.1.
- H+ + NADH + Menaquinone 7 -> NAD+ + Menaquinol 7 in the cytosol. NADH dehydrogenase  Menaquinone 7  no proton, encoded by OO63_RS28315.